RNA Polymerase III Transcription

Organism: Canis familiaris
Source: Reactome R-CFA-74158; GO: transcription by RNA polymerase III (GO:0006383)

Inferred computationally, by protein orthology, from the curated human pathway; names of forms and residue numbers follow that pathway's proteins.

Part of: Gene expression (Transcription)
Child pathways:
- RNA Polymerase III Transcription Initiation

PMID: 11040218, 9308965, 11121026

Participating genes (sub-pathways included) (31): A0A8I3MSU0, BDP1, BRF1, BRF2, CEL, CRCP, GTF3A, GTF3C1, GTF3C2, GTF3C3, GTF3C4, GTF3C6, POLR1C, POLR2E, POLR2H, POLR2L, POLR3A, POLR3B, POLR3C, POLR3D, POLR3E, POLR3G, POLR3GL, POLR3H, POU2F1, SNAPC1, SNAPC2, SNAPC4, SNAPC5, TBP, ZNF143